One subsystem of AGORA2 Campylobacter upsaliensis RM3195, a genome-scale metabolic model of Campylobacter upsaliensis RM3195, version 2.01: 9 reactions and 14 genes.

- 1-Pyrroline-5-carboxylate + 2 H2O + NAD+ -> L-glutamate + H+ + NADH in the cytosol. 1-pyrroline-5-carboxylate dehydrogenase (EC 1.5.1.12), encoded by CUP_RS04725.
- ATP + L-glutamate + H+ <-> ADP + L-Glutamyl 1-phosphate in the cytosol. ATP:L-glutamate 1-phosphotransferase, encoded by CUP_RS04620 or WP_004275606.1.
- ATP + L-glutamate + Ammonium -> ADP + L-glutamine + H+ + phosphate in the cytosol. Glutamine Synthetase (EC 6.3.1.2), encoded by CUP_RS04010.
- 2 L-glutamate + NADP+ <-> 2-Oxoglutarate + L-glutamine + H+ + NADPH in the cytosol. L-Glutamate:NADP+ oxidoreductase (transaminating) (EC 1.4.1.13), encoded by CUP_RS08835 and CUP_RS08850.
- 2-Oxoglutarate + D-alanine <-> D-Glutamate + Pyruvate in the cytosol. D-alanine transaminase (EC 2.6.1.21), encoded by CUP_RS00830.
- D-Glutamate <-> 5-Oxo-D-proline + H2O in the cytosol. D-Glutamate hydro-lyase (cyclizing), encoded by CUP_RS01550.
- D-Glutamate <-> L-glutamate in the cytosol. glutamate racemase (EC 5.1.1.3), encoded by (CUP_RS00445 or WP_004274759.1) or (CUP_RS06005 or WP_004275885.1).
- L-glutamate + H+ -> 4-Aminobutanoate + CO2 in the cytosol. Glutamate Decarboxylase (EC 4.1.1.15), encoded by WP_004276426.1 or CUP_RS08675.
- L-Glutamate 5-semialdehyde + H2O + NAD+ -> L-glutamate + 2 H+ + NADH in the cytosol. 1-pyrroline-5-carboxylate dehydrogenase (EC 1.5.1.12), encoded by CUP_RS04725.

Subsystem: Glutamate metabolism